# Multi-process regulation > UPR (Unfolded Protein Response) signalling > IRE1-bZIP60 pathway

Organism: Triticum dicoccoides
Source: MapMan bin assignment (PLAZA 5.0)

Multi-process regulation > UPR (Unfolded Protein Response) signalling > IRE1-bZIP60 pathway > bifunctional protein kinase and ribonuclease (IRE1) (2):
- TRIDC6BG065420
- LOC119318425 (serine/threonine-protein kinase/endoribonuclease IRE1-like)

Multi-process regulation > UPR (Unfolded Protein Response) signalling > IRE1-bZIP60 pathway > transcription factor (bZIP60) (2):
- LOC119329873 (bZIP transcription factor 50-like)
- LOC119337551 (bZIP transcription factor 50-like)

Multi-process regulation > UPR (Unfolded Protein Response) signalling > IRE1-bZIP60 pathway > regulatory mediator (SVB) (35):
- LOC119336468 (uncharacterized LOC119336468)
- TRIDC5AG040620
- LOC119294183 (uncharacterized LOC119294183)
- LOC119267532 (uncharacterized LOC119267532)
- TRIDC5BG044250
- LOC119282761 (uncharacterized LOC119282761)
- LOC119282773 (uncharacterized LOC119282773)
- LOC119305774 (uncharacterized LOC119305774)
- LOC119271796 (uncharacterized LOC119271796)
- LOC119297531 (uncharacterized LOC119297531)
- LOC119275438 (uncharacterized LOC119275438)
- TRIDC5AG073720
- TRIDC5BG044230
- LOC119300001 (uncharacterized LOC119300001)
- TRIDC3BG084670
- LOC119306187 (uncharacterized LOC119306187)
- LOC119337626 (uncharacterized LOC119337626)
- LOC119275440 (uncharacterized LOC119275440)
- LOC119280657 (uncharacterized LOC119280657)
- LOC119302056 (uncharacterized LOC119302056)
- LOC119297529 (uncharacterized LOC119297529)
- LOC119329692 (uncharacterized LOC119329692)
- LOC119310855 (uncharacterized LOC119310855)
- LOC119298444 (uncharacterized LOC119298444)
- LOC119295750 (uncharacterized LOC119295750)
- TRIDC3BG039650
- LOC119297530 (uncharacterized LOC119297530)
- LOC119286045 (uncharacterized LOC119286045)
- TRIDC5BG044270
- LOC119267533 (uncharacterized LOC119267533)
- TRIDC5AG073710
- LOC119305769 (uncharacterized LOC119305769)
- LOC119272401 (uncharacterized LOC119272401)
- LOC119298439 (uncharacterized LOC119298439)
- TRIDC5BG015370

Identifier: 27.11.1
Parent bin: Multi-process regulation > UPR (Unfolded Protein Response) signalling
Child terms with annotated genes: Multi-process regulation > UPR (Unfolded Protein Response) signalling > IRE1-bZIP60 pathway > bifunctional protein kinase and ribonuclease (IRE1) (2); Multi-process regulation > UPR (Unfolded Protein Response) signalling > IRE1-bZIP60 pathway > transcription factor (bZIP60) (2); Multi-process regulation > UPR (Unfolded Protein Response) signalling > IRE1-bZIP60 pathway > regulatory mediator (SVB) (35)
